Target: Prickle3
Organism: Rattus norvegicus (translated from human by orthology)
Evidence: text mining, prediction, high-throughput screens or automatic expansion of pathway diagrams; not curated as such by hand
Identifier: Q5U2Q0

Text-mined or predicted regulation:
- Akt1 (RAC-alpha serine/threonine-protein kinase) acts on Prickle3 [NetworKIN; PMID 17570479]
- Cdk2 acts on Prickle3 [NetworKIN; PMID 17570479]
- Gsk3b acts on Prickle3 [NetworKIN; PMID 17570479]
- Mapk8 acts on Prickle3 [NetworKIN; PMID 17570479]
- Transcription factors without a cited paper, each regulates transcription of Prickle3: A0A8I5ZMQ8, Mitf [PAZAR, DoRothEA confidence D]; Nrf1 [ReMap, DoRothEA confidence D]; Tfap2c [JASPAR, PAZAR, DoRothEA confidence C]